DNA damage response > nucleotide excision repair (NER) > XPF-ERCC1 DNA repair endonuclease complex > endonuclease component XPF
Chenopodium quinoa, MapMan bin assignment (PLAZA 5.0)

Identifier: 14.6.4.1
Parent bin: DNA damage response > nucleotide excision repair (NER) > XPF-ERCC1 DNA repair endonuclease complex

Genes assigned to this bin (2):
- LOC110730289 (DNA repair endonuclease UVH1-like)
- LOC110732421 (DNA repair endonuclease UVH1-like)
